UMP biosynthesis via de novo pathway in Neoroseomonas alkaliterrae

Class: Pyrimidine metabolism. Proteins placed by automatic annotation (unreviewed entries).

Sub-pathway: (S)-dihydroorotate from bicarbonate
Step 1 of 3: carbamoyl-phosphate synthase (glutamine-hydrolyzing) (EC 6.3.5.5); glutaminase (EC 3.5.1.2). Genes: carA (FHS88_001076, A0A840XQ37)
  hydrogencarbonate + L-glutamine + 2 ATP + H2O = carbamoyl phosphate + L-glutamate + 2 ADP + phosphate + 2 H(+) [RHEA:18633]
  L-glutamine + H2O = L-glutamate + NH4(+) [RHEA:15889]
Step 1 of 3: carbamoyl-phosphate synthase (glutamine-hydrolyzing) (EC 6.3.5.5); carbamoyl-phosphate synthase (ammonia) (EC 6.3.4.16). Genes: carB (FHS88_001071, A0A840XK26)
  hydrogencarbonate + L-glutamine + 2 ATP + H2O = carbamoyl phosphate + L-glutamate + 2 ADP + phosphate + 2 H(+) [RHEA:18633]
  hydrogencarbonate + NH4(+) + 2 ATP = carbamoyl phosphate + 2 ADP + phosphate + 2 H(+) [RHEA:18029]
Step 2 of 3: aspartate carbamoyltransferase (EC 2.1.3.2). Genes: pyrB (FHS88_003072, A0A840XWC3)
  carbamoyl phosphate + L-aspartate = N-carbamoyl-L-aspartate + phosphate + H(+) [RHEA:20013]
Step 3 of 3: dihydroorotase (EC 3.5.2.3). Genes: pyrC (FHS88_003364, A0A840Y9H3)
  (S)-dihydroorotate + H2O = N-carbamoyl-L-aspartate + H(+) [RHEA:24296]

Sub-pathway: orotate from (S)-dihydroorotate (quinone route)
Step 1 of 1: dihydroorotate dehydrogenase (quinone) (EC 1.3.5.2). Genes: pyrD (FHS88_001326, A0A840XZJ4)
  (S)-dihydroorotate + a quinone = orotate + a quinol [RHEA:30187]

Sub-pathway: UMP from orotate
Step 1 of 2: orotate phosphoribosyltransferase (EC 2.4.2.10). Genes: pyrE (FHS88_000837, A0A840XY31)
  orotidine 5'-phosphate + diphosphate = orotate + 5-phospho-alpha-D-ribose 1-diphosphate [RHEA:10380]
Step 2 of 2: orotidine-5'-phosphate decarboxylase (EC 4.1.1.23). Genes: pyrF (FHS88_000266, A0A840XJS2)
  orotidine 5'-phosphate + H(+) = UMP + CO2 [RHEA:11596]
